Aminoacyl-tRNA biosynthesis in unclassified Lachnoclostridium (metagenomic species pangenome msp_0177)
Subsystem of Gut microbiome atlas model msp_0177, a genome-scale metabolic model of unclassified Lachnoclostridium (metagenomic species pangenome msp_0177). It holds 18 reactions.
The model file names no subsystems; reactions are grouped by the subsystem or pathway that their identifiers have in BiGG, VMH, KEGG or MetaCyc, so a group may be only a fragment of its pathway.

1. L-Tyrosine:tRNA(Tyr) ligase (AMP-forming), EC 6.1.1.1
   ATP + H+ + L-Tyrosine + tRNA(Tyr) -> PPi + AMP + L-Tyrosyl-tRNA(Tyr)  (cytosol)

2. L-Alanine:tRNA(Ala) ligase (AMP-forming), EC 6.1.1.7
   ATP + L-Alanine + H+ + tRNA(Ala) -> PPi + AMP + L-Alanyl-tRNA  (cytosol)

3. L-Arginine:tRNA(Arg) ligase (AMP-forming), EC 6.1.1.19
   ATP + L-Arginine + H+ + tRNA(Arg) -> PPi + AMP + L-Arginyl-tRNA  (cytosol)

4. L-Asparagine:tRNA(Asn) ligase (AMP-forming), EC 6.1.1.22
   ATP + H+ + L-Asparagine + tRNA(Asn) -> PPi + AMP + Asn-tRNA(Asn)  (cytosol)

5. L-Cysteine:tRNA(Cys) ligase (AMP-forming), EC 6.1.1.16
   ATP + H+ + L-Cysteine + tRNA(Cys) -> PPi + AMP + L-Cysteinyl-tRNA(Cys)  (cytosol)

6. L-Glutamine:tRNA(Gln) ligase (AMP-forming), EC 6.1.1.18
   ATP + L-Glutamine + H+ + tRNA(Gln) -> PPi + AMP + Gln-tRNA(Gln)  (cytosol)

7. Glycine:tRNA(Gly) ligase (AMP-forming), EC 6.1.1.14
   ATP + Glycine + H+ + tRNA(Gly) -> PPi + AMP + Glycyl-tRNA(Gly)  (cytosol)

8. L-Histidine:tRNA(His) ligase (AMP-forming), EC 6.1.1.21
   ATP + H+ + L-Histidine + tRNA(His) -> PPi + AMP + L-Histidyl-tRNA(His)  (cytosol)

9. L-Isoleucine:tRNA(Ile) ligase (AMP-forming), EC 6.1.1.5
   ATP + H+ + L-Isoleucine + tRNA(Ile) -> PPi + AMP + L-Isoleucyl-tRNA(Ile)  (cytosol)

10. L-Leucine:tRNA(Leu) ligase (AMP-forming), EC 6.1.1.4
   ATP + H+ + L-Leucine + tRNA(Leu) -> PPi + AMP + L-Leucyl-tRNA  (cytosol)

11. L-Methionine:tRNAMet ligase (AMP-forming), EC 6.1.1.10
   ATP + L-Methionine + H+ + tRNA(Met) -> PPi + AMP + L-Methionyl-tRNA  (cytosol)

12. L-Phenylalanine:tRNA(Ala) ligase (AMP-forming), EC 6.1.1.20
   ATP + L-Phenylalanine + H+ + tRNA(Phe) -> PPi + AMP + L-Phenylalanyl-tRNA(Phe)  (cytosol)

13. L-Proline:tRNA(Pro) ligase (AMP-forming), EC 6.1.1.15
   ATP + H+ + L-Proline + tRNA(Pro) -> PPi + AMP + L-Prolyl-tRNA(Pro)  (cytosol)

14. L-Serine:tRNA(Ser) ligase (AMP-forming), EC 6.1.1.11
   ATP + L-Serine + tRNA(Ser) -> PPi + AMP + L-Seryl-tRNA(Ser)  (cytosol)

15. L-Threonine:tRNA(Thr) ligase (AMP-forming), EC 6.1.1.3
   ATP + L-Threonine + tRNA(Thr) -> PPi + AMP + L-Threonyl-tRNA(Thr)  (cytosol)

16. L-Tryptophan -tRNA(Trp) ligase (AMP-forming), EC 6.1.1.2
   ATP + L-Tryptophan + H+ + tRNA(Trp) -> PPi + AMP + L-Tryptophanyl-tRNA(Trp)  (cytosol)

17. L-Valine:tRNAVal ligase (AMP-forming), EC 6.1.1.9
   ATP + H+ + L-Valine + tRNA(Val) -> PPi + AMP + L-Valyl-tRNA(Val)  (cytosol)

18. L-Aspartate:tRNA(Asp) ligase (AMP-forming), EC 6.1.1.12, 6.1.1.23
   ATP + L-Aspartate + H+ + tRNA(Asp) -> PPi + AMP + L-Aspartyl-tRNA(Asp)  (cytosol)